Starch and sucrose metabolism in Erysipelatoclostridium ramosum ERR2221150
Subsystem of AGORA2 Erysipelatoclostridium ramosum ERR2221150, a genome-scale metabolic model of Erysipelatoclostridium ramosum ERR2221150, version 2.01. It holds 21 reactions and 30 genes.

1. 1,4-beta-D-Glucan glucohydrolase (BGLA), EC 3.2.1.21
   cellobiose + Water => 2 D-glucose  (cytosol)
   Genes: ERR2221150.contigs.RAST.CDS.3470 or ERR2221150.contigs.RAST.CDS.118 or ERR2221150.contigs.RAST.CDS.2119 or ERR2221150.contigs.RAST.CDS.1346 or ERR2221150.contigs.RAST.CDS.1619 or ERR2221150.contigs.RAST.CDS.2752 or ERR2221150.contigs.RAST.CDS.3252 or ERR2221150.contigs.RAST.CDS.2370 or ERR2221150.contigs.RAST.CDS.2803 or ERR2221150.contigs.RAST.CDS.225 or ERR2221150.contigs.RAST.CDS.300 or ERR2221150.contigs.RAST.CDS.1491

2. beta-glucosidase (methyl-alpha-D-glucoside) (MADGBG), EC 3.2.1.21
   Water + alpha-Methyl-D-glucoside <=> D-glucose + methanol  (cytosol)
   Genes: ERR2221150.contigs.RAST.CDS.2803 or ERR2221150.contigs.RAST.CDS.2370 or ERR2221150.contigs.RAST.CDS.3252 or ERR2221150.contigs.RAST.CDS.300 or ERR2221150.contigs.RAST.CDS.225 or ERR2221150.contigs.RAST.CDS.1491 or ERR2221150.contigs.RAST.CDS.118 or ERR2221150.contigs.RAST.CDS.3470 or ERR2221150.contigs.RAST.CDS.2119 or ERR2221150.contigs.RAST.CDS.1346 or ERR2221150.contigs.RAST.CDS.2752 or ERR2221150.contigs.RAST.CDS.1619

3. beta-glucosidase (MBDGBG), EC 3.2.1.21
   Water + beta-Methylglucoside <=> D-glucose + methanol  (cytosol)
   Genes: ERR2221150.contigs.RAST.CDS.1491 or ERR2221150.contigs.RAST.CDS.300 or ERR2221150.contigs.RAST.CDS.225 or ERR2221150.contigs.RAST.CDS.2803 or ERR2221150.contigs.RAST.CDS.3252 or ERR2221150.contigs.RAST.CDS.2370 or ERR2221150.contigs.RAST.CDS.2752 or ERR2221150.contigs.RAST.CDS.1619 or ERR2221150.contigs.RAST.CDS.2119 or ERR2221150.contigs.RAST.CDS.1346 or ERR2221150.contigs.RAST.CDS.118 or ERR2221150.contigs.RAST.CDS.3470

4. Maltodextrin glucosidase (dextrin) (DEXTRINASE), EC 3.2.1.20
   Dextrin + 5 Water => 6 D-glucose  (cytosol)
   Genes: ERR2221150.contigs.RAST.CDS.3502

5. beta-fructofuranosidase (FFSD), EC 3.2.1.26
   Water + Sucrose 6-phosphate => D-Fructose + D-Glucose 6-phosphate  (cytosol)
   Genes: ERR2221150.contigs.RAST.CDS.2846 or ERR2221150.contigs.RAST.CDS.808

6. glycogen synthase (ADPGlc) (GLCS1), EC 2.4.1.21
   ADP alpha-D-glucoside(2-) => ADP + Glycogen + proton  (cytosol)
   Genes: ERR2221150.contigs.RAST.CDS.2676

7. glycogen phosphorylase (GLCP)
   Glycogen + hydrogenphosphate => D-Glucose 1-phosphate  (cytosol)
   Genes: ERR2221150.contigs.RAST.CDS.2893

8. Isomaltose 6-alpha-D-glucanohydrolase (ISOMALT), EC 3.2.1.10
   Water + Isomaltose, Brachiose => 2 D-glucose  (cytosol)
   Genes: ERR2221150.contigs.RAST.CDS.3502

9. maltose-6-phosphate hydrolase (MALT6PH), EC 3.2.1.122
   Water + Maltose 6-phosphate => D-Glucose 6-phosphate + D-glucose  (cytosol)
   Genes: ERR2221150.contigs.RAST.CDS.2908 or ERR2221150.contigs.RAST.CDS.548 or ERR2221150.contigs.RAST.CDS.359 or ERR2221150.contigs.RAST.CDS.17 or ERR2221150.contigs.RAST.CDS.2794 or ERR2221150.contigs.RAST.CDS.1432 or ERR2221150.contigs.RAST.CDS.2347

10. trehalose-6-phosphate hydrolase (TRE6PH), EC 3.2.1.93
   Water + alpha,alpha-Trehalose 6-phosphate => D-Glucose 6-phosphate + D-glucose  (cytosol)
   Genes: ERR2221150.contigs.RAST.CDS.2929 or ERR2221150.contigs.RAST.CDS.2280

11. Amylomaltase (maltotriose) (AMALT1), EC 2.4.1.25
   Maltose + maltotriose => D-glucose + Maltotetraose  (cytosol)
   Genes: ERR2221150.contigs.RAST.CDS.3637

12. Amylomaltase (maltotetraose) (AMALT2), EC 2.4.1.25
   Maltose + Maltotetraose => D-glucose + maltopentaose  (cytosol)
   Genes: ERR2221150.contigs.RAST.CDS.3637

13. Amylomaltase (maltopentaose) (AMALT3), EC 2.4.1.25
   Maltose + maltopentaose => D-glucose + Maltohexaose  (cytosol)
   Genes: ERR2221150.contigs.RAST.CDS.3637

14. Amylomaltase (maltohexaose) (AMALT4), EC 2.4.1.25
   Maltose + Maltohexaose => D-glucose + maltoheptaose  (cytosol)
   Genes: ERR2221150.contigs.RAST.CDS.3637

15. Maltodextrin glucosidase (maltoheptaose) (MLTG5), EC 3.2.1.1
   Water + maltoheptaose => D-glucose + Maltohexaose  (cytosol)
   Genes: ERR2221150.contigs.RAST.CDS.3502

16. Maltodextrin glucosidase (maltohexaose) (MLTG4), EC 3.2.1.1
   Water + Maltohexaose => D-glucose + maltopentaose  (cytosol)
   Genes: ERR2221150.contigs.RAST.CDS.3502

17. Maltodextrin glucosidase (maltopentaose) (MLTG3), EC 3.2.1.1
   Water + maltopentaose => D-glucose + Maltotetraose  (cytosol)
   Genes: ERR2221150.contigs.RAST.CDS.3502

18. Maltodextrin glucosidase (maltotetraose) (MLTG2), EC 3.2.1.1
   Water + Maltotetraose => D-glucose + maltotriose  (cytosol)
   Genes: ERR2221150.contigs.RAST.CDS.3502

19. Maltodextrin Glucosidase (Maltotriose) (MLTG1), EC 3.2.1.20
   Water + maltotriose => D-glucose + Maltose  (cytosol)
   Genes: ERR2221150.contigs.RAST.CDS.3502

20. Alpha-Glucosidase (MALT), EC 3.2.1.20
   Water + Maltose => 2 D-glucose  (cytosol)
   Genes: ERR2221150.contigs.RAST.CDS.3502

21. maltose O-acetyltransferase (MALTATr), EC 2.3.1.79
   Acetyl-CoA + Maltose <=> Acetyl-maltose + Coenzyme A  (cytosol)
   Genes: ERR2221150.contigs.RAST.CDS.1243 or ERR2221150.contigs.RAST.CDS.2927 or ERR2221150.contigs.RAST.CDS.3093

Genes: ERR2221150.contigs.RAST.CDS.3637, ERR2221150.contigs.RAST.CDS.3470, ERR2221150.contigs.RAST.CDS.118, ERR2221150.contigs.RAST.CDS.2119, ERR2221150.contigs.RAST.CDS.1346, ERR2221150.contigs.RAST.CDS.1619, ERR2221150.contigs.RAST.CDS.2752, ERR2221150.contigs.RAST.CDS.3252, ERR2221150.contigs.RAST.CDS.2370, ERR2221150.contigs.RAST.CDS.2803, ERR2221150.contigs.RAST.CDS.225, ERR2221150.contigs.RAST.CDS.300, ERR2221150.contigs.RAST.CDS.1491, ERR2221150.contigs.RAST.CDS.3502, ERR2221150.contigs.RAST.CDS.2846, ERR2221150.contigs.RAST.CDS.808, ERR2221150.contigs.RAST.CDS.2893, ERR2221150.contigs.RAST.CDS.2676, ERR2221150.contigs.RAST.CDS.2908, ERR2221150.contigs.RAST.CDS.548, ERR2221150.contigs.RAST.CDS.359, ERR2221150.contigs.RAST.CDS.17, ERR2221150.contigs.RAST.CDS.2794, ERR2221150.contigs.RAST.CDS.1432, ERR2221150.contigs.RAST.CDS.2347, ERR2221150.contigs.RAST.CDS.1243, ERR2221150.contigs.RAST.CDS.2927, ERR2221150.contigs.RAST.CDS.3093, ERR2221150.contigs.RAST.CDS.2929, ERR2221150.contigs.RAST.CDS.2280